LPS lipid A biosynthesis in Agromyces tardus

Class: Bacterial outer membrane biogenesis. Proteins placed by automatic annotation (unreviewed entries).

Member: glucosamine-1-phosphate N-acetyltransferase (EC 2.3.1.157); UDP-N-acetylglucosamine diphosphorylase (EC 2.7.7.23). Genes: glmU (EDM22_10180, A0A3M8AD61)
  alpha-D-glucosamine 1-phosphate + acetyl-CoA = N-acetyl-alpha-D-glucosamine 1-phosphate + CoA + H(+) [RHEA:13725]
  N-acetyl-alpha-D-glucosamine 1-phosphate + UTP + H(+) = UDP-N-acetyl-alpha-D-glucosamine + diphosphate [RHEA:13509]
